Photosynthesis > photophosphorylation > linear electron flow > ferredoxin-NADP reductase (FNR) activity > FNR membrane-tethering > FNR-interacting protein (TIC62)
Lupinus albus, MapMan bin assignment (PLAZA 5.0)

Identifier: 1.1.5.2.2.2
Parent bin: Photosynthesis > photophosphorylation > linear electron flow > ferredoxin-NADP reductase (FNR) activity > FNR membrane-tethering

Genes assigned to this bin (1):
- Lalb_Chr03g0025851
